A KEGG organism pathway
Organism: Natrinema pallidum (Prokaryotes > Archaea > Methanobacteriota > Natrinema)
The steps and any description are KEGG's general ones. This genome's genes are matched to them by orthology.

## Reactions
3-Oxo-OPC8-CoA => OPC6-CoA. OPC6-CoA + Acetyl-CoA <=> CoA + 3-Oxo-OPC8-CoA (R07891, EC 2.3.1.16). Catalysed by acetyl-CoA acyltransferase: FGF80_12745, FGF80_15880, FGF80_16035, FGF80_15955.
3-Oxo-OPC6-CoA => OPC4-CoA. OPC4-CoA + Acetyl-CoA <=> CoA + 3-Oxo-OPC6-CoA (R07895, EC 2.3.1.16). Catalysed by acetyl-CoA acyltransferase: FGF80_12745, FGF80_15880, FGF80_16035, FGF80_15955.
3-Oxo-OPC4-CoA => (+)-7-Isojasmonic acid CoA. (+)-7-Isojasmonic acid CoA + Acetyl-CoA <=> CoA + 3-Oxo-OPC4-CoA (R07899, EC 2.3.1.16). Catalysed by acetyl-CoA acyltransferase: FGF80_12745, FGF80_15880, FGF80_16035, FGF80_15955.

This pathway is alpha-Linolenic acid metabolism - Natrinema pallidum.
KEGG pathway npl00592
Class: Metabolism > Lipid metabolism
